Organism: Limimonas halophila. Proteins placed by automatic annotation (unreviewed entries).

Sub-pathway: L-homocysteine from O-succinyl-L-homoserine
Step 1 of 1. Genes: metZ (SAMN05216241_1185, A0A1G7UXQ0)
  O-succinyl-L-homoserine + hydrogen sulfide = L-homocysteine + succinate [RHEA:27826]

Sub-pathway: L-homoserine from L-aspartate
Step 1 of 3: aspartate kinase (EC 2.7.2.4). Genes: SAMN05216241_103126 (A0A1G7PXR2)
  L-aspartate + ATP = 4-phospho-L-aspartate + ADP [RHEA:23776]
Step 2 of 3: aspartate-semialdehyde dehydrogenase (EC 1.2.1.11). Genes: asd (SAMN05216241_11151, A0A1G7U3P4)
  L-aspartate 4-semialdehyde + phosphate + NADP(+) = 4-phospho-L-aspartate + NADPH + H(+) [RHEA:24284]

Sub-pathway: O-acetyl-L-homoserine from L-homoserine
Step 1 of 1: homoserine O-acetyltransferase (EC 2.3.1.31). Genes: metXA (SAMN05216241_11048, A0A1G7TRH9)
  L-homoserine + acetyl-CoA = O-acetyl-L-homoserine + CoA [RHEA:13701]

Not placed at a step:
Other members. Genes: SAMN05216241_102254 (A0A1G7NRZ1)

Pathway: L-methionine biosynthesis via de novo pathway (amino-acid biosynthesis) in Limimonas halophila.
